Organism: Deferribacter autotrophicus. Proteins placed by automatic annotation (unreviewed entries).

Member: 6-carboxytetrahydropterin synthase (EC 4.1.2.50). Genes: queD (FHQ18_01620, A0A5A8F772)
  7,8-dihydroneopterin 3'-triphosphate + H2O = 6-carboxy-5,6,7,8-tetrahydropterin + triphosphate + acetaldehyde + 2 H(+) [RHEA:27966]
Member: 7-carboxy-7-deazaguanine synthase (EC 4.3.99.3). Genes: queE (FHQ18_01615, A0A5A8F7S8)
  6-carboxy-5,6,7,8-tetrahydropterin + H(+) = 7-carboxy-7-carbaguanine + NH4(+) [RHEA:27974]
Member: 7-cyano-7-deazaguanine synthase (EC 6.3.4.20). Genes: queC (FHQ18_06695, A0A5A8F1V3)
  7-carboxy-7-carbaguanine + NH4(+) + 2 ATP = 7-cyano-7-carbaguanine + 2 AMP + 2 diphosphate + 2 H(+) [RHEA:27982]

Pathway: 7-cyano-7-deazaguanine biosynthesis (purine metabolism) in Deferribacter autotrophicus.
